One subsystem of EMBL GEMs Sandarakinorhabdus limnophila DSM 17366, a genome-scale metabolic model of Sandarakinorhabdus limnophila DSM 17366: 13 reactions and 19 genes.
The model file names no subsystems; reactions are grouped by the subsystem or pathway that their identifiers have in BiGG, VMH, KEGG or MetaCyc, so a group may be only a fragment of its pathway.

reaction | equation | compartment | EC | gene rule | PMID
Alanyl aminopeptidase (cys-gly) | Cys-Gly + H2O => L-Cysteine + Glycine | cytosol | 3.4.13.18 | G566_RS0102510 [WP_022679108_1] or G566_RS0104450 [WP_022679472_1] or G566_RS0107835 [WP_022680122_1] or pepN [WP_022680146_1] | -
Cysteine synthase  Thiosulfate | O-Acetyl-L-serine + Reduced thioredoxin + Thiosulfate <=> Acetate + L-Cysteine + H+ + Sulfite + Oxidized thioredoxin | cytosol | 2.5.1.47, 2.5.1.49, 4.2.99.8 | cysK [WP_029131346_1] | -
Cysteine Desulfhydrase | L-Cysteine + H2O => Hydrogen sulfide + Ammonium + Pyruvate | cytosol | 4.4.1.8 | cuyA [WP_022680218_1] or metC [WP_051135898_1] | -
Cysteine synthase | O-Acetyl-L-serine + Hydrogen sulfide => Acetate + L-Cysteine + H+ | cytosol | 2.5.1.65 | G566_RS0109460 [WP_022680430_1] or cysK [WP_029131346_1] | -
Cysteine desulfurase | L-Cysteine => L-Alanine + Sulfur | cytosol | - | G566_RS0107835 [WP_022680122_1] | -
Cysteine synthase | O-Acetyl-L-serine + Hydrogen sulfide => Acetate + L-Cysteine | cytosol | 2.5.1.47, 2.5.1.65 | cysK [WP_029131346_1] | -
Sulfate adenyltransferase | ATP + GTP + H2O + Sulfate => Adenosine 5'-phosphosulfate + GDP + Phosphate + Diphosphate | cytosol | 2.7.7.4 | tuf [WP_022680035_1] or (G566_RS0104605 [WP_022679502_1] and WP_029131217.1) | -
Adenylyl-sulfate kinase | Adenosine 5'-phosphosulfate + ATP => ADP + H+ + 3'-Phosphoadenylyl sulfate | cytosol | 2.7.1.25 | - | -
Phosphoadenylyl-sulfate reductase (thioredoxin) | 3'-Phosphoadenylyl sulfate + Reduced thioredoxin => 2 H+ + Adenosine 3',5'-bisphosphate + Sulfite + Oxidized thioredoxin | cytosol | 1.8.4.8 | trxA [WP_022679952_1] or G566_RS0111150 [WP_022680753_1] or trxA [WP_022680937_1] | -
3',5'-bisphosphate nucleotidase | H2O + Adenosine 3',5'-bisphosphate => AMP + Phosphate | cytosol | 3.1.3.7 | surE [WP_022679468_1] or G566_RS0108575 [WP_022680261_1] or WP_084706766.1 | -
Phosphoadenylyl-sulfate reductase (glutaredoxin) | Glutaredoxin (reduced) + 3'-Phosphoadenylyl sulfate => Glutaredoxin (oxidized) + 2 H+ + Adenosine 3',5'-bisphosphate + Sulfite | cytosol | 1.8.4.8 | grxD [WP_022678734_1] or grxC [WP_022679641_1] | -
Serine O-acetyltransferase | Acetyl-CoA + L-Serine <=> O-Acetyl-L-serine + Coenzyme A | cytosol | 2.3.1.30 | epsC [WP_022680576_1] | -
O-acetyl-L-serine sulfhydrylase | O-Acetyl-L-serine + Thiosulfate => Acetate + S-Sulfo-L-cysteine | cytosol | 2.5.1.47 | cysK [WP_029131346_1] | -

Genes: cysK, G566_RS0102510, G566_RS0104450, G566_RS0107835, pepN, surE, G566_RS0108575, WP_084706766.1, cuyA, metC, G566_RS0109460, trxA, G566_RS0111150, grxD, grxC, tuf, G566_RS0104605, WP_029131217.1, epsC

Subsystem: Cysteine Metabolism